Organism: Flavobacterium omnivorum. Proteins placed by automatic annotation (unreviewed entries).

Sub-pathway: L-lysine from L-alpha-aminoadipate (fungal route)
Step 3 of 3: saccharopine dehydrogenase (NAD(+), L-lysine-forming) (EC 1.5.1.7). Genes: SAMN04488062_10957 (A0A1G8D853)
  L-saccharopine + NAD(+) + H2O = L-lysine + 2-oxoglutarate + NADH + H(+) [RHEA:12440]

Pathway: L-lysine biosynthesis via AAA pathway (amino-acid biosynthesis) in Flavobacterium omnivorum.
